# Sphingolipid metabolism - Kluyvera intermedia
KEGG pathway kie00600
Organism: Kluyvera intermedia (Prokaryotes > Bacteria > Enterobacteria > Kluyvera)
Derived from the reference map by orthology, which does not show that the pathway is active here.
Class: Metabolism > Lipid metabolism

Reactions
- Digalactosylceramide => Galactosylceramide. Digalactosylceramide + H2O <=> Galactosylceramide + D-Galactose (R04019, EC 3.2.1.22). Catalysed by alpha-galactosidase: melA (NCTC12125_01788).
- Lactosylceramide => Glucosylceramide. Lactosylceramide + H2O <=> Glucosylceramide + D-Galactose (R03355, EC 3.2.1.23). Catalysed by beta-galactosidase: lacZ_1 (NCTC12125_02564), lacZ_2 (NCTC12125_04077).
- alpha-D-Galactosyl-(1->4)-beta-D-galactosyl-(1->4)-beta-D-glucosyl-(1<->1)-ceramide => Lactosylceramide. alpha-D-Galactosyl-(1->4)-beta-D-galactosyl-(1->4)-beta-D-glucosyl-(1<->1)-ceramide + H2O <=> D-Galactose + Lactosylceramide (R03618, EC 3.2.1.22). Catalysed by alpha-galactosidase: melA.
